Base excision repair - Monodelphis domestica (gray short-tailed opossum)
KEGG pathway mdo03410
Organism: Monodelphis domestica (gray short-tailed opossum) (Eukaryotes > Animals > Mammals > Didelphimorphia)
Derived from the reference map by orthology, which does not show that the pathway is active here.
Class: Genetic Information Processing > Replication and repair

## Genes
* OGG1 (100023983): 8-oxoguanine DNA glycosylase [K03660; EC 3.2.2.-, 4.2.99.18]
* NTHL1 (100012520): nth like DNA glycosylase 1 [K10773; EC 3.2.2.-, 4.2.99.18]
* NEIL1 (100030381): nei like DNA glycosylase 1 [K10567; EC 3.2.2.-, 4.2.99.18]
* NEIL2 (100032683): nei like DNA glycosylase 2 [K10568; EC 3.2.2.-, 4.2.99.18]
* NEIL3 (100017570): nei like DNA glycosylase 3 [K10569; EC 3.2.2.-, 4.2.99.18]
* UNG (100023889): uracil DNA glycosylase [K03648; EC 3.2.2.27]
* SMUG1 (100010844): single-strand-selective monofunctional uracil-DNA glycosylase 1 [K10800; EC 3.2.2.-]
* MUTYH (100024801): mutY DNA glycosylase [K03575; EC 3.2.2.31]
* MPG (100019248): N-methylpurine DNA glycosylase [K03652; EC 3.2.2.21]
* MBD4 (100025366): methyl-CpG binding domain 4, DNA glycosylase [K10801; EC 3.2.2.-]
* TDG (100021839): thymine DNA glycosylase [K20813; EC 3.2.2.29]
* APEX1 (100029539): apurinic/apyrimidinic endodeoxyribonuclease 1 [K10771; EC 3.1.11.2]
* PNKP (100030171): polynucleotide kinase 3'-phosphatase [K08073; EC 3.1.3.32, 2.7.1.78]
* TDP1 (100015515): tyrosyl-DNA phosphodiesterase 1 [K10862; EC 3.1.4.-]
* POLB (100030148): DNA polymerase beta [K02330; EC 2.7.7.7, 4.2.99.-]
* POLL (100023482): DNA polymerase lambda [K03512; EC 2.7.7.7, 4.2.99.-]
* HMGB1 (100020248): high mobility group box 1 [K10802]
* PARP1 (100019495): poly(ADP-ribose) polymerase 1 [K24070; EC 2.4.2.30]
* PARP2 (100029480): poly(ADP-ribose) polymerase 2 [K10798, K28005; EC 2.4.2.-, 2.4.2.30]
* PARP3 (100031207): poly(ADP-ribose) polymerase family member 3 [K10798; EC 2.4.2.-]
* PARP4 (100619386): poly(ADP-ribose) polymerase family member 4 [K10798; EC 2.4.2.-]
* PARG (100019801): poly(ADP-ribose) glycohydrolase [K07759; EC 3.2.1.143]
* ADPRS (100031418): ADP-ribosylhydrolase like 2 [K11687; EC 3.2.1.143]
* APTX (100020823): aprataxin [K10863; EC 3.6.1.70, 3.6.1.71, 3.6.1.72]
* POLG (100016380): DNA polymerase gamma, catalytic subunit [K02332; EC 2.7.7.7]
* POLG2 (100029647): DNA polymerase gamma 2, accessory subunit [K02333]
* LIG3 (100021775): DNA ligase 3 [K10776; EC 6.5.1.1]
* POLD2 (100030097): DNA polymerase delta 2, accessory subunit [K02328]
* POLD3 (100618118): DNA polymerase delta 3, accessory subunit [K03504]
* POLD4 (100014853): DNA polymerase delta 4, accessory subunit [K03505]
* POLE (100027569): DNA polymerase epsilon, catalytic subunit [K02324; EC 2.7.7.7]
* POLE2 (100028960): DNA polymerase epsilon 2, accessory subunit [K02325; EC 2.7.7.7]
* POLE3 (100010006): DNA polymerase epsilon 3, accessory subunit [K02326; EC 2.7.7.7]
* POLE4 (100032850): DNA polymerase epsilon 4, accessory subunit [K03506; EC 2.7.7.7]
* PCNA (100029293): proliferating cell nuclear antigen [K04802]
* RFC1 (100022156): replication factor [K10754]
